L-arabinan degradation in Streptomyces carminius

Class: Glycan metabolism. Proteins placed by automatic annotation (unreviewed entries).

Other members. Genes: CUT44_13580 (A0A2M8LZA4)
